RNA processing > pre-mRNA splicing > U2-type-intron-specific major spliceosome > U2 small nuclear ribonucleoprotein particle (snRNP) > protein factor (U2B)
Populus trichocarpa, MapMan bin assignment (PLAZA 5.0)

Identifier: 16.2.1.2.2
Parent bin: RNA processing > pre-mRNA splicing > U2-type-intron-specific major spliceosome > U2 small nuclear ribonucleoprotein particle (snRNP)

Genes assigned to this bin (2):
- LOC112325212 (U2 small nuclear ribonucleoprotein B'' 2)
- LOC18104685 (U2 small nuclear ribonucleoprotein B'' 2)
